Organism: Musa acuminata
Source: MapMan bin assignment (PLAZA 5.0)

Genes assigned to this bin (1):
- Ma09_g08930

MapMan bin: Coenzyme metabolism > tetrahydrofolate metabolism > bifunctional dihydropterin diphosphokinase and dihydropteroate synthase
Identifier: 7.5.3
Parent bin: Coenzyme metabolism > tetrahydrofolate metabolism
